One subsystem of AGORA2 Gottschalkia acidurici 9a, a genome-scale metabolic model of Gottschalkia acidurici 9a, version 2.01: 12 reactions and 8 genes.
Reactions are grouped by the subsystem they have in other AGORA2 strains.

1. Cytosine Deaminase, EC 3.5.4.1
   cytosine + H2O + H+ → Ammonium + uracil  (cytoplasm)
   Genes: Gottschalkia_acidurici_9a__.RAST.CDS.593 or Gottschalkia_acidurici_9a__.RAST.CDS.530 or Gottschalkia_acidurici_9a__.RAST.CDS.905
   Rhea 20608; KEGG R00974; MetaNetX MNXR96927

2. Pyrimidine-Nucleoside Phosphorylase (Uracil), EC 2.4.2.2, 2.4.2.3
   phosphate + Uridine ⇌ alpha-D-Ribose 1-phosphate + uracil  (cytoplasm)
   Genes: Gottschalkia_acidurici_9a__.RAST.CDS.1451
   Rhea 24391; KEGG R01876; MetaNetX MNXR103377

3. pyrimidine nucleoside phosphorylase cytosine, EC 2.4.2.2
   cytosine + alpha-D-Ribose 1-phosphate ⇌ Cytidine + phosphate  (cytoplasm)
   Genes: Gottschalkia_acidurici_9a__.RAST.CDS.1451
   MetaNetX MNXR4547

4. Cytidine Deaminase, EC 3.5.4.5
   Cytidine + H2O + H+ → Ammonium + Uridine  (cytoplasm)
   Genes: Gottschalkia_acidurici_9a__.RAST.CDS.1895 or Gottschalkia_acidurici_9a__.RAST.CDS.814
   Rhea 16072; KEGG R01878; MetaNetX MNXR97039

5. DCMP Deaminase, EC 3.5.4.12
   dCMP + H2O + H+ ⇌ dUMP + Ammonium  (cytoplasm)
   Genes: Gottschalkia_acidurici_9a__.RAST.CDS.199
   Rhea 22927; KEGG R01663; MetaNetX MNXR97185

6. 5-Nucleotidase (dUMP), EC 3.1.3.5, 3.1.3.89
   dUMP + H2O → Deoxyuridine + phosphate  (cytoplasm)
   Genes: Gottschalkia_acidurici_9a__.RAST.CDS.2807
   Rhea 29358; KEGG R02102; MetaNetX MNXR102028

7. 5-Methylcytosine aminohydrolase, EC 3.5.4.1
   5-Methylcytosine + H2O + H+ → Ammonium + Thymine  (cytoplasm)
   Genes: Gottschalkia_acidurici_9a__.RAST.CDS.905 or Gottschalkia_acidurici_9a__.RAST.CDS.593 or Gottschalkia_acidurici_9a__.RAST.CDS.530
   MetaNetX MNXR83288

8. 5-Nucleotidase (UMP), EC 3.1.3.5
   H2O + UMP → phosphate + Uridine  (cytoplasm)
   Genes: Gottschalkia_acidurici_9a__.RAST.CDS.2807
   Rhea 29362; KEGG R00963; MetaNetX MNXR102032

9. 5-Nucleotidase (dCMP), EC 3.1.3.5, 3.1.3.89
   dCMP + H2O → Deoxycytidine + phosphate  (cytoplasm)
   Genes: Gottschalkia_acidurici_9a__.RAST.CDS.2807
   Rhea 29366; KEGG R01664; MetaNetX MNXR102033

10. Deoxycytidine Deaminase, EC 3.5.4.5
   Deoxycytidine + H2O + H+ → Deoxyuridine + Ammonium  (cytoplasm)
   Genes: Gottschalkia_acidurici_9a__.RAST.CDS.814 or Gottschalkia_acidurici_9a__.RAST.CDS.1895
   Rhea 13436; KEGG R02485; MetaNetX MNXR97207

11. 5-Nucleotidase (CMP), EC 3.1.3.5, 3.1.3.91
   CMP + H2O → Cytidine + phosphate  (cytoplasm)
   Genes: Gottschalkia_acidurici_9a__.RAST.CDS.2807
   Rhea 29370; KEGG R00511; MetaNetX MNXR102034

12. 5-Nucleotidase (dTMP), EC 3.1.3.35, 3.1.3.5, 3.1.3.89
   dTMP + H2O → phosphate + Thymidine  (cytoplasm)
   Genes: Gottschalkia_acidurici_9a__.RAST.CDS.2807
   Rhea 11083; KEGG R01569; MetaNetX MNXR102035

Genes: Gottschalkia_acidurici_9a__.RAST.CDS.593, Gottschalkia_acidurici_9a__.RAST.CDS.530, Gottschalkia_acidurici_9a__.RAST.CDS.905, Gottschalkia_acidurici_9a__.RAST.CDS.1895, Gottschalkia_acidurici_9a__.RAST.CDS.814, Gottschalkia_acidurici_9a__.RAST.CDS.199, Gottschalkia_acidurici_9a__.RAST.CDS.2807, Gottschalkia_acidurici_9a__.RAST.CDS.1451

Subsystem: Pyrimidine catabolism